A KEGG organism pathway
Organism: Clavibacter phaseoli (Prokaryotes > Bacteria > Actinomycetota > Clavibacter)
The steps and any description are KEGG's general ones. This genome's genes are matched to them by orthology.

## Reactions
  Propanoyl-CoA => (S)-Methylmalonyl-CoA. ATP + Propanoyl-CoA + HCO3- <=> ADP + Orthophosphate + (S)-Methylmalonyl-CoA (R01859, EC 6.4.1.3). Catalysed by acetyl-CoA/propionyl-CoA/long-chain acyl-CoA carboxylase, biotin carboxylase, biotin carboxyl carrier protein: FGI33_08340; propionyl-CoA/long-chain acyl-CoA carboxylase carboxyl transferase subunit: FGI33_08300.
  2-Phosphoglycolate => Glycolate. 2-Phosphoglycolate + H2O <=> Glycolate + Orthophosphate (R01334, EC 3.1.3.18). Catalysed by phosphoglycolate phosphatase: FGI33_13735, FGI33_13905.
  Glycolate + Oxygen <=> Glyoxylate + Hydrogen peroxide (R00475, EC 1.1.3.15). Catalysed by glycolate dehydrogenase FAD-linked subunit: FGI33_02780.
  Hydrogen peroxide => Oxygen. 2 Hydrogen peroxide <=> Oxygen + 2 H2O (R00009, EC 1.11.1.6). Catalysed by catalase: FGI33_09680.
  Glycine => L-Serine. 5,10-Methylenetetrahydrofolate + Glycine + H2O <=> Tetrahydrofolate + L-Serine (R00945, EC 2.1.2.1). Catalysed by glycine hydroxymethyltransferase: FGI33_00685.
  Glycine => Ammonia. Glycine + Tetrahydrofolate + NAD+ <=> 5,10-Methylenetetrahydrofolate + Ammonia + CO2 + NADH + H+ (R01221, EC 1.4.1.27). Catalysed by glycine cleavage system P protein (glycine dehydrogenase): gcvP (FGI33_02155); dihydrolipoyl dehydrogenase: lpdA (FGI33_04940); glycine cleavage system T protein (aminomethyltransferase): gcvT (FGI33_02145); glycine cleavage system H protein: gcvH (FGI33_02150).
  Acetyl-CoA + Oxaloacetate <=> Citrate. Citrate + CoA <=> Acetyl-CoA + H2O + Oxaloacetate (R00351, EC 2.3.3.1). Catalysed by citrate synthase: FGI33_01400, FGI33_02245.
  Citrate <=> cis-Aconitate. Citrate <=> cis-Aconitate + H2O (R01325, EC 4.2.1.3). Catalysed by aconitate hydratase: acnA (FGI33_04855).
  cis-Aconitate <=> Isocitrate. Isocitrate <=> cis-Aconitate + H2O (R01900, EC 4.2.1.3). Catalysed by aconitate hydratase: acnA.
  2-Oxoglutarate + Glyoxylate => 2-Hydroxy-3-oxoadipate. 2-Hydroxy-3-oxoadipate + CO2 <=> 2-Oxoglutarate + Glyoxylate (R00474, EC 2.2.1.5). Catalysed by multifunctional 2-oxoglutarate metabolism enzyme: FGI33_06655.
  Glycolate => Glyoxylate. Glycolate + Acceptor <=> Glyoxylate + Reduced acceptor (R00476, EC 1.1.99.14). Catalysed by glycolate dehydrogenase FAD-linked subunit: FGI33_02780.
  L-Glutamate => L-Glutamine. ATP + L-Glutamate + Ammonia <=> ADP + Orthophosphate + L-Glutamine (R00253, EC 6.3.1.2). Catalysed by glutamine synthetase: glnA (FGI33_04970), glnA (FGI33_04980).
  D-Glycerate => 2-Phospho-D-glycerate. D-Glycerate + ATP <=> 2-Phospho-D-glycerate + ADP (R08572, EC 2.7.1.165). Catalysed by glycerate 2-kinase: FGI33_13260.
  Acetate => Acetyl-CoA. ATP + Acetate + CoA <=> AMP + Diphosphate + Acetyl-CoA (R00235, EC 6.2.1.1). Catalysed by acetyl-CoA synthetase: FGI33_03450, acs (FGI33_04200), acs (FGI33_08715).
  N-Formylderivatives => Formate. 10-Formyltetrahydrofolate + H2O <=> Formate + Tetrahydrofolate (R00944, EC 3.5.1.10). Catalysed by formyltetrahydrofolate deformylase: purU (FGI33_00635).

The pathway described above: Glyoxylate and dicarboxylate metabolism - Clavibacter phaseoli
KEGG pathway cpha00630
Class: Metabolism > Carbohydrate metabolism

## Modules complete in this genome
  Glycine cleavage system (M00621)
